DTDP-L-rhamnose biosynthesis in Geodermatophilus obscurus

Class: Carbohydrate biosynthesis. Proteins placed by automatic annotation (unreviewed entries).

Other members. Genes: SAMN05660359_01413 (A0A1I5EG05)
